Pantothenate and CoA biosynthesis - Stomoxys calcitrans (stable fly)
KEGG pathway scac00770
Organism: Stomoxys calcitrans (stable fly) (Eukaryotes > Animals > Insects > Diptera)
Genes are placed on KEGG's reference pathway by orthology. The organism may not use every step.
Only part of this genome's gene assignments is listed here.
Class: Metabolism > Metabolism of cofactors and vitamins

## Coenzyme A biosynthesis, pantothenate => CoA (module M00120, complete in this genome)
1. Pantothenate => D-4'-Phosphopantothenate. Reaction R03018.
2. D-4'-Phosphopantothenate => (R)-4'-Phosphopantothenoyl-L-cysteine. ATP + D-4'-Phosphopantothenate + L-Cysteine <=> AMP + Diphosphate + (R)-4'-Phosphopantothenoyl-L-cysteine (R04230, EC 6.3.2.51). Catalysed by phosphopantothenate---cysteine ligase (ATP): Ppcs (106086952).
3. (R)-4'-Phosphopantothenoyl-L-cysteine => Pantetheine 4'-phosphate. (R)-4'-Phosphopantothenoyl-L-cysteine <=> Pantetheine 4'-phosphate + CO2 (R03269, EC 4.1.1.36). Catalysed by phosphopantothenoylcysteine decarboxylase: Ppcdc (106080917).
4. Pantetheine 4'-phosphate <=> Dephospho-CoA. ATP + Pantetheine 4'-phosphate <=> Diphosphate + Dephospho-CoA (R03035, EC 2.7.7.3). Catalysed by phosphopantetheine adenylyltransferase / dephospho-CoA kinase: Ppat-Dpck (106090494).
5. Dephospho-CoA => CoA. ATP + Dephospho-CoA <=> ADP + CoA (R00130, EC 2.7.1.24). Catalysed by phosphopantetheine adenylyltransferase / dephospho-CoA kinase: Ppat-Dpck.

## Pyrimidine degradation, uracil => beta-alanine, thymine => 3-aminoisobutanoate (module M00046, complete in this genome)
1. Uracil <=> 5,6-Dihydrouracil. 5,6-Dihydrouracil + NADP+ <=> Uracil + NADPH + H+ (R00978, EC 1.3.1.2). Catalysed by dihydropyrimidine dehydrogenase (NADP+): su(r) (106087485).
2. 5,6-Dihydrouracil => 3-Ureidopropionate. 5,6-Dihydrouracil + H2O <=> 3-Ureidopropionate (R02269, EC 3.5.2.2). Catalysed by dihydropyrimidinase: 106081367, 106081466.
3. 3-Ureidopropionate => beta-Alanine. 3-Ureidopropionate + H2O <=> beta-Alanine + CO2 + Ammonia (R00905, EC 3.5.1.6). Catalysed by beta-ureidopropionase: 106092277.
4. New starting compound: Thymine => (R)-5,6-Dihydrothymine. (R)-5,6-Dihydrothymine + NADP+ <=> Thymine + NADPH + H+ (R01415, EC 1.3.1.2). Catalysed by dihydropyrimidine dehydrogenase (NADP+): su(r).
5. (R)-5,6-Dihydrothymine => (R)-3-Ureidoisobutyrate. (R)-5,6-Dihydrothymine + H2O <=> (R)-3-Ureidoisobutyrate (R03055, EC 3.5.2.2). Catalysed by dihydropyrimidinase: 106081367, 106081466.
6. (R)-3-Ureidoisobutyrate => (R)-3-Amino-2-methylpropanoate. (R)-3-Ureidoisobutyrate + H2O <=> (R)-3-Amino-2-methylpropanoate + CO2 + Ammonia (R04666, EC 3.5.1.6). Catalysed by beta-ureidopropionase: 106092277.

## Further reactions
- L-Valine <=> 3-Methyl-2-oxobutanoic acid. L-Valine + 2-Oxoglutarate <=> 3-Methyl-2-oxobutanoic acid + L-Glutamate (R01214, EC 2.6.1.42). Catalysed by branched-chain amino acid aminotransferase: Bcat (106089059).
- CoA + Apo-[acyl-carrier protein] => Acyl-carrier protein + Adenosine 3',5'-bisphosphate. CoA + Apo-[acyl-carrier protein] <=> Adenosine 3',5'-bisphosphate + Acyl-carrier protein (R01625, EC 2.7.8.-). Catalysed by 4'-phosphopantetheinyl transferase: 106089414.

## Modules complete in this genome
- Pyrimidine degradation, uracil => beta-alanine, thymine => 3-aminoisobutanoate (M00046)
- Coenzyme A biosynthesis, pantothenate => CoA (M00120)
